Organism: Nonomuraea endophytica. Proteins placed by automatic annotation (unreviewed entries).

Sub-pathway: (S)-tetrahydrodipicolinate from L-aspartate
Step 1 of 4: aspartate kinase (EC 2.7.2.4). Genes: HNR40_001523 (A0A7W8EF43)
  L-aspartate + ATP = 4-phospho-L-aspartate + ADP [RHEA:23776]
Step 2 of 4: aspartate-semialdehyde dehydrogenase (EC 1.2.1.11). Genes: asd (HNR40_001524, A0A7W7ZYD0)
  L-aspartate 4-semialdehyde + phosphate + NADP(+) = 4-phospho-L-aspartate + NADPH + H(+) [RHEA:24284]
Step 3 of 4: 4-hydroxy-tetrahydrodipicolinate synthase (EC 4.3.3.7). Genes: dapA (HNR40_006704, A0A7W8A7Y8), dapA (HNR40_001565, A0A7W8EE13), dapA (HNR40_005896, A0A7W8EI94)
  L-aspartate 4-semialdehyde + pyruvate = (2S,4S)-4-hydroxy-2,3,4,5-tetrahydrodipicolinate + H2O + H(+) [RHEA:34171]
Step 4 of 4: 4-hydroxy-tetrahydrodipicolinate reductase (EC 1.17.1.8). Genes: dapB (HNR40_005961, A0A7W8A6L5)
  (S)-2,3,4,5-tetrahydrodipicolinate + NAD(+) + H2O = (2S,4S)-4-hydroxy-2,3,4,5-tetrahydrodipicolinate + NADH + H(+) [RHEA:35323]
  (S)-2,3,4,5-tetrahydrodipicolinate + NADP(+) + H2O = (2S,4S)-4-hydroxy-2,3,4,5-tetrahydrodipicolinate + NADPH + H(+) [RHEA:35331]

Sub-pathway: LL-2,6-diaminopimelate from (S)-tetrahydrodipicolinate (succinylase route)
Step 1 of 3: 2,3,4,5-tetrahydropyridine-2,6-dicarboxylate N-succinyltransferase (EC 2.3.1.117). Genes: dapD (HNR40_002677, A0A7W8A0H1)
  (S)-2,3,4,5-tetrahydrodipicolinate + succinyl-CoA + H2O = (S)-2-succinylamino-6-oxoheptanedioate + CoA [RHEA:17325]
Step 3 of 3: succinyl-diaminopimelate desuccinylase (EC 3.5.1.18). Genes: HNR40_004160 (A0A7W8A379), HNR40_004523 (A0A7W8A3T2)
  N-succinyl-(2S,6S)-2,6-diaminopimelate + H2O = (2S,6S)-2,6-diaminopimelate + succinate [RHEA:22608]

Sub-pathway: DL-2,6-diaminopimelate from LL-2,6-diaminopimelate
Step 1 of 1: diaminopimelate epimerase (EC 5.1.1.7). Genes: dapF (HNR40_005805, A0A7W8EI95)
  (2S,6S)-2,6-diaminopimelate = meso-2,6-diaminopimelate [RHEA:15393]

Sub-pathway: L-lysine from DL-2,6-diaminopimelate
Step 1 of 1: diaminopimelate decarboxylase (EC 4.1.1.20). Genes: lysA (HNR40_005458, A0A7W8A5J5), lysA (HNR40_006618, A0A7W8AAA9), lysA (HNR40_008803, A0A7W8ADP9)
  meso-2,6-diaminopimelate + H(+) = L-lysine + CO2 [RHEA:15101]

Pathway: L-lysine biosynthesis via DAP pathway (amino-acid biosynthesis) in Nonomuraea endophytica.
